AMP biosynthesis via de novo pathway in Fusobacterium animalis 11_3_2

Class: Purine metabolism. Proteins placed by automatic annotation (unreviewed entries).

Sub-pathway: AMP from IMP
Step 1 of 2: adenylosuccinate synthase (EC 6.3.4.4). Genes: purA (HMPREF0401_02160, F7L2T7)
  IMP + L-aspartate + GTP = N(6)-(1,2-dicarboxyethyl)-AMP + GDP + phosphate + 2 H(+) [RHEA:15753]
Step 2 of 2: adenylosuccinate lyase (EC 4.3.2.2). Genes: HMPREF0401_01093 (F7KZS2)
  (2S)-2-[5-amino-1-(5-phospho-beta-D-ribosyl)imidazole-4-carboxamido]succinate = 5-amino-1-(5-phospho-beta-D-ribosyl)imidazole-4-carboxamide + fumarate [RHEA:23920]
  N(6)-(1,2-dicarboxyethyl)-AMP = fumarate + AMP [RHEA:16853]
